UMP biosynthesis via de novo pathway in Lentibacillus persicus

Class: Pyrimidine metabolism. Proteins placed by automatic annotation (unreviewed entries).

Sub-pathway: (S)-dihydroorotate from bicarbonate
Step 2 of 3: aspartate carbamoyltransferase (EC 2.1.3.2). Genes: pyrB (SAMN05216238_104232, A0A1I1VNK1)
  carbamoyl phosphate + L-aspartate = N-carbamoyl-L-aspartate + phosphate + H(+) [RHEA:20013]
Step 3 of 3: dihydroorotase (EC 3.5.2.3). Genes: pyrC (SAMN05216238_104231, A0A1I1VJ69)
  (S)-dihydroorotate + H2O = N-carbamoyl-L-aspartate + H(+) [RHEA:24296]

Sub-pathway: orotate from (S)-dihydroorotate (NAD(+) route)
Step 1 of 1: dihydroorotate dehydrogenase (NAD(+)) (EC 1.3.1.14). Genes: pyrD (SAMN05216238_104229, A0A1I1VG41)
  (S)-dihydroorotate + NAD(+) = orotate + NADH + H(+) [RHEA:13513]
  (S)-dihydroorotate + A = orotate + AH2 [RHEA:18073]

Sub-pathway: UMP from orotate
Step 1 of 2: orotate phosphoribosyltransferase (EC 2.4.2.10). Genes: pyrE (SAMN05216238_104227, A0A1I1VG01)
  orotidine 5'-phosphate + diphosphate = orotate + 5-phospho-alpha-D-ribose 1-diphosphate [RHEA:10380]
Step 2 of 2: orotidine-5'-phosphate decarboxylase (EC 4.1.1.23). Genes: pyrF (SAMN05216238_104228, A0A1I1VG06)
  orotidine 5'-phosphate + H(+) = UMP + CO2 [RHEA:11596]

Not placed at a step:
Other members. Genes: pyrK (SAMN05216238_104230, A0A1I1VGD4)
